Oxidative phosphorylation in Mesorhizobium alhagi CCNWXJ12-2

Class: Energy metabolism. Proteins placed by automatic annotation (unreviewed entries).

Member: cytochrome-c oxidase (EC 7.1.1.9). Genes: MAXJ12_11152 (H0HQ00), MAXJ12_20117 (H0HV20), MAXJ12_27353 (H0HZ36), MAXJ12_35886 (H0I3W0)
  4 Fe(II)-[cytochrome c] + O2 + 8 H(+)(in) = 4 Fe(III)-[cytochrome c] + 2 H2O + 4 H(+)(out) [RHEA:11436]
Other members. Genes: MAXJ12_27368 (H0HZ39), MAXJ12_35901 (H0I3W3)
